Pathway: Cationic antimicrobial peptide (CAMP) resistance - Rhizobium brockwellii
KEGG pathway rbw01503
Organism: Rhizobium brockwellii (Prokaryotes > Bacteria > Alphaproteobacteria > Rhizobium)
Derived from the reference map by orthology, which does not show that the pathway is active here.
Class: Human Diseases > Drug resistance: antimicrobial

Interactions and regulation (reference wiring, genes placed by orthology):
- Key: -> activation, -| inhibition, => induced expression, =| repressed expression, --- binding, -+- dissociation, ..> indirect effect, -/- lost interaction, ... state change.
- RLCC275e_11275 [acrA] group (RLCC275e_11275 [acrA], RLCC275e_14225 [acrA], RLCC275e_16995 [acrA], RLCC275e_17665 [acrA], RLCC275e_32150 [acrA]) --- RLCC275e_11270 [acrB] group (RLCC275e_11270 [acrB], RLCC275e_14220 [acrB], RLCC275e_17000 [acrB], RLCC275e_17670 [acrB], RLCC275e_19515 [acrB], RLCC275e_32145 [acrB])
- lpxA -> KDO2-lipid A

Genes:
- RLCC275e_07075: N-acetylmuramoyl-L-alanine amidase [K01448; EC 3.5.1.28]
- RLCC275e_02385: L,D-transpeptidase [K19236]
- RLCC275e_02390: L,D-transpeptidase [K19236]
- RLCC275e_04705: L,D-transpeptidase [K19236]
- RLCC275e_04710: L,D-transpeptidase [K19236]
- RLCC275e_05535: L,D-transpeptidase [K19236]
- RLCC275e_22160: L,D-transpeptidase [K19236]
- RLCC275e_04400: DegQ family serine endoprotease [K04771; EC 3.4.21.107]
- RLCC275e_05440: Do family serine endopeptidase [K04771; EC 3.4.21.107]
- RLCC275e_14130: Do family serine endopeptidase [K04771; EC 3.4.21.107]
- RLCC275e_15105: PDZ domain-containing protein [K04771; EC 3.4.21.107]
- RLCC275e_11275: efflux RND transporter periplasmic adaptor subunit [K03585]
- RLCC275e_14225: efflux RND transporter periplasmic adaptor subunit [K03585]
- RLCC275e_16995: efflux RND transporter periplasmic adaptor subunit [K03585]
- RLCC275e_17665: efflux RND transporter periplasmic adaptor subunit [K03585]
- RLCC275e_32150: efflux RND transporter periplasmic adaptor subunit [K03585]
- RLCC275e_11270: multidrug efflux RND transporter permease subunit [K18138]
- RLCC275e_14220: efflux RND transporter permease subunit [K18138]
- RLCC275e_17000: efflux RND transporter permease subunit [K18138]
- RLCC275e_17670: multidrug efflux RND transporter permease subunit [K18138]
- RLCC275e_19515: multidrug efflux RND transporter permease subunit [K18138]
- RLCC275e_32145: efflux RND transporter permease subunit [K18138]
- lpxA (RLCC275e_09155): acyl-ACP--UDP-N-acetylglucosamine O-acyltransferase [K00677; EC 2.3.1.129]
- mprF (RLCC275e_18030): bifunctional lysylphosphatidylglycerol flippase/synthetase MprF [K14205; EC 2.3.2.3]
